Organism: Homo sapiens
Evidence: text mining, prediction, high-throughput screens or automatic expansion of pathway diagrams; not curated as such by hand

Text-mined or predicted regulation:
1. Transcription factors without a cited paper, each regulates transcription of [this gene product]: CEBPA, CTCF, E2F1, EGR1, ETS1, FOS, FOXA1, GATA3, MITF, RUNX1, STAT1, TFAP2C [PAZAR, DoRothEA confidence D]

Intercellular roles and location: intracellular, secreted

Target: CIROZ
Identifier: Q8N9H9
Protein name: Ciliated left-right organizer ZP-N domains-containing protein